A6K9B6
Organism: Rattus norvegicus (translated from human by orthology)
Evidence: text mining, prediction, high-throughput screens or automatic expansion of pathway diagrams; not curated as such by hand
Identifier: A6K9B6

Text-mined or predicted regulation:
1. A6K9B6 induces transcription of A6K9B6 [ExTRI; PMID 21262763, 23042389]
2. A0A0G2JSI8 regulates transcription of A6K9B6 [HTRIdb, ReMap, DoRothEA confidence D; PMID 20610535]
3. Prdm14 regulates transcription of A6K9B6 [PAZAR, DoRothEA confidence D; PMID 20953172]
4. Transcription factors without a cited paper, each regulates transcription of A6K9B6: A0A8I5ZMQ8, A6KC47, Esr1, Foxa1, Gata2, Gata3, Tfap2c, Tp53 [PAZAR, ReMap, DoRothEA confidence B]; A0A8I6ADX8, A6HB98, A6HC66, A6HID6, A6ILF7, A6IUK8, A6JDG0, Atf2, B0BMU5, Bmal1, Cebpb, Eomes, Erg, Etv1, Fli1, Fos, Fosl2, Foxo1, Foxp1, Foxp2, Grhl2, Hoxb7, Jun, Kdm5b, Myod1, Nfe2l1, Nme2, Nr3c1, Nr4a1, Nr5a2, Otx2, Pou2f1, Pou4f2, Prdm1, Prox1, Rela, Sox11, Tp63, Znf143, Znf750 [ReMap, DoRothEA confidence D]; Arnt, Mitf, Pgr, Runx2 [ARACNe-GTEx, ReMap, DoRothEA confidence C]; Clock [JASPAR, ReMap, DoRothEA confidence C]; Egr1, Hnf4a, Tal1 [PAZAR, DoRothEA confidence D]; Gli2 [ARACNe-GTEx, KEGG, DoRothEA confidence D]; Zfp263 [HOCOMOCO, JASPAR, PAZAR, DoRothEA confidence C]